Trehalose biosynthesis in Aeromicrobium ginsengisoli

Class: Glycan biosynthesis. Proteins placed by automatic annotation (unreviewed entries).

Member: trehalose-phosphatase (EC 3.1.3.12). Genes: otsB (ESP70_019410, A0A5M4F9J8)
  alpha,alpha-trehalose 6-phosphate + H2O = alpha,alpha-trehalose + phosphate [RHEA:23420]
Other members. Genes: treZ (ESP70_011340, A0A5M4FF60)
